One subsystem of EMBL GEMs Lysobacter enzymogenes C3, a genome-scale metabolic model of Lysobacter enzymogenes C3: 6 reactions and 13 genes.
The model file names no subsystems; reactions are grouped by the subsystem or pathway that their identifiers have in BiGG, VMH, KEGG or MetaCyc, so a group may be only a fragment of its pathway.

1. Alanine racemase, EC 5.1.1.1
   L-Alanine <-> D-Alanine  (cytosol)
   Genes: WP_057947696.1

2. D-Amino acid dehydrogenase, EC 1.4.99.1
   D-Alanine + Flavin adenine dinucleotide oxidized + H2O -> Flavin adenine dinucleotide reduced + Ammonium + Pyruvate  (cytosol)
   Genes: WP_057946190.1

3. L-alanine transaminase, EC 2.6.1.2
   2-Oxoglutarate + L-Alanine <-> L-Glutamate + Pyruvate  (cytosol)
   Genes: WP_057949316.1 or WP_057949333.1 or WP_082644602.1

4. Aspartate transaminase, EC 2.6.1.1
   2-Oxoglutarate + L-Aspartate <-> L-Glutamate + Oxaloacetate  (cytosol)
   Genes: WP_057947841.1 or WP_057948519.1 or WP_057949236.1 or WP_057949316.1 or WP_057949333.1 or WP_057949340.1

5. L-asparaginase, EC 3.5.1.38
   L-Asparagine + H2O -> L-Aspartate + Ammonium  (cytosol)
   Genes: WP_057948587.1 or WP_082644732.1

6. Asparagine synthase (glutamine-hydrolysing), EC 6.3.5.4
   L-Aspartate + ATP + L-Glutamine + H2O -> AMP + L-Asparagine + L-Glutamate + H+ + Diphosphate  (cytosol)
   Genes: WP_057948007.1 or WP_057948231.1

Subsystem: Alanine and Aspartate Metabolism